One subsystem of EMBL GEMs Geodermatophilus telluris DSM 45421, a genome-scale metabolic model of Geodermatophilus telluris DSM 45421: 16 reactions and 16 genes.
The model file names no subsystems; reactions are grouped by the subsystem or pathway that their identifiers have in BiGG, VMH, KEGG or MetaCyc, so a group may be only a fragment of its pathway.

reaction | equation | compartment | EC | gene rule | PMID
Alkaline phosphatase  Dihydroneopterin | 2-Amino-4-hydroxy-6-(erythro-1,2,3-trihydroxypropyl)dihydropteridine triphosphate + 3 H2O → Dihydroneopterin + 2 H+ + 3 Phosphate | cytosol | 3.1.3.1 | WP_091363680.1 | -
Folate reductase | NADPH + Folate → 7,8-Dihydrofolate + NADP+ | cytosol | 1.5.1.3 | WP_091366363.1 | -
Glycolaldehyde dehydrogenase | Glycolaldehyde + H2O + NAD+ → Glycolate + 2 H+ + NADH | cytosol | 1.2.1.21 | WP_091363823.1 | -
2-amino-4-hydroxy-6-hydroxymethyldihydropteridine diphosphokinase | ATP + 2 Amino 4 hydroxy 6 hydroxymethyl 7 8 dihydropteridine → AMP + H+ + 2 Amino 4 hydroxy 6 hydroxymethyl 7 8 dihydropteridine diphosphate | cytosol | - | WP_091364712.1 | -
Dihydropteroate synthase | 4-Aminobenzoate + 2 Amino 4 hydroxy 6 hydroxymethyl 7 8 dihydropteridine diphosphate → Dihydropteroate + Diphosphate | cytosol | 2.5.1.15 | WP_091364159.1 or WP_091365744.1 or WP_091367479.1 | -
Aminomethyltransferase | 5-Formyltetrahydrofolate + H+ → H2O + 5,10-Methenyltetrahydrofolate | cytosol | 2.1.2.10 | WP_091367392.1 | -
Methenyltetrahydrofolate cyclohydrolase | H2O + 5,10-Methenyltetrahydrofolate ⇌ 10-Formyltetrahydrofolate + H+ | cytosol | 3.5.4.9 | WP_091362838.1 | -
Formyltetrahydrofolate deformylase | 10-Formyltetrahydrofolate + H2O → Formate + H+ + 5,6,7,8-Tetrahydrofolate | cytosol | 3.5.1.10 | WP_091367482.1 or WP_091369359.1 | -
Glycine Cleavage System | Glycine + NAD+ + 5,6,7,8-Tetrahydrofolate → CO2 + 5,10-Methylenetetrahydrofolate + NADH + Ammonium | cytosol | 2.1.2.10 | WP_091367554.1 | -
Methylenetetrahydrofolate dehydrogenase (NADP) | 5,10-Methylenetetrahydrofolate + NADP+ ⇌ 5,10-Methenyltetrahydrofolate + NADPH | cytosol | 1.5.1.5 | WP_091362838.1 | -
Tetrahydrofolate aminomethyltransferase | H2O + 5,10-Methenyltetrahydrofolate → 5-Formyltetrahydrofolate + H+ | cytosol | 2.1.2.10 | WP_091367386.1 | -
5 formethyltetrahydrofolate cyclo ligase | 5-Formyltetrahydrofolate + ATP → ADP + 5,10-Methenyltetrahydrofolate + Phosphate | cytosol | 6.3.3.2 | WP_091364945.1 | -
Methylenetetrahydrofolate dehydrogenase  NAD | 5,10-Methylenetetrahydrofolate + NAD+ → 5,10-Methenyltetrahydrofolate + NADH | cytosol | 1.5.1.15 | WP_091362838.1 | -
5,10-methylenetetrahydrofolate reductase (NADH) | 2 H+ + 5,10-Methylenetetrahydrofolate + NADH → 5-Methyltetrahydrofolate + NAD+ | cytosol | 1.5.1.20 | WP_091367239.1 | -
5,10-methylenetetrahydrofolate reductase (NADH) | H+ + 5,10-Methylenetetrahydrofolate + NADH → 5-Methyltetrahydrofolate + NAD+ | cytosol | 1.5.1.20 | WP_091367239.1 | -
5 10 methylenetetrahydrofolatereductase  NADPH | 2 H+ + 5,10-Methylenetetrahydrofolate + NADPH → 5-Methyltetrahydrofolate + NADP+ | cytosol | 1.5.1.20 | WP_091365723.1 or WP_091367239.1 | -

Genes: WP_091363680.1, WP_091364159.1, WP_091365744.1, WP_091367479.1, WP_091366363.1, WP_091367392.1, WP_091364945.1, WP_091367482.1, WP_091369359.1, WP_091363823.1, WP_091367554.1, WP_091364712.1, WP_091362838.1, WP_091367239.1, WP_091365723.1, WP_091367386.1

Subsystem: Folate Metabolism